Base excision repair - Xanthomonas citri subsp. citri 306
KEGG pathway xct03410
Organism: Xanthomonas citri subsp. citri 306 (Prokaryotes > Bacteria > other Gammaproteobacteria > Xanthomonas)
The steps and any description are KEGG's general ones. This genome's genes are matched to them by orthology.
Class: Genetic Information Processing > Replication and repair

Genes:
* J151_01734: DNA-(apurinic or apyrimidinic site) lyase/endonuclease III [K10773; EC 3.2.2.-, 4.2.99.18]
* J151_04003: Uracil-DNA glycosylase [K03648; EC 3.2.2.27]
* J151_02734: A/G-specific DNA-adenine glycosylase [K03575; EC 3.2.2.31]
* J151_02625: 3-methyladenine DNA glycosylase [K03652; EC 3.2.2.21]
* J151_04467: formamidopyrimidine-DNA glycosylase [K10563; EC 3.2.2.23, 4.2.99.18]
* J151_00728: formamidopyrimidine-DNA glycosylase [K05522; EC 3.2.2.-, 4.2.99.18]
* J151_01373: 3-methyladenine DNA glycosylase/8-oxoguanine DNA glycosylase [K01247; EC 3.2.2.21]
* J151_03004: 3-methyladenine DNA glycosylase/8-oxoguanine DNA glycosylase [K13529; EC 3.2.2.21]
* J151_03104: DNA-3-methyladenine glycosylase I [K01246; EC 3.2.2.20]
* J151_03888: uracil-DNA glycosylase [K21929; EC 3.2.2.27]
* J151_02189: Exodeoxyribonuclease III [K01142; EC 3.1.11.2]
* J151_04081: exonuclease III [K01142; EC 3.1.11.2]
* J151_04350: Exodeoxyribonuclease III [K01142; EC 3.1.11.2]
* J151_04289: DNA polymerase I [K02335; EC 2.7.7.7]
* J151_02022: exonuclease RecJ [K07462; EC 3.1.-.-]
* J151_01781: NAD-dependent DNA ligase [K01972; EC 6.5.1.2]
